# Bacterial secretion system - Bartonella taylorii
KEGG pathway btay03070
Organism: Bartonella taylorii (Prokaryotes > Bacteria > Alphaproteobacteria > Bartonella)
The steps and any description are KEGG's general ones. This genome's genes are matched to them by orthology.
Class: Environmental Information Processing > Membrane transport

Genes
  LAJ60_02340: TolC family outer membrane protein [K12340]
  LAJ60_00935: HlyD family type I secretion periplasmic adaptor subunit [K11003]
  LAJ60_00940: peptidase domain-containing ABC transporter [K11004]
  secD (LAJ60_02400): protein translocase subunit SecD [K12257]
  secE (LAJ60_00645): preprotein translocase subunit SecE [K03073]
  secG (LAJ60_00460): preprotein translocase subunit SecG [K03075]
  secY (LAJ60_02170): preprotein translocase subunit SecY [K03076]
  yajC (LAJ60_00435): preprotein translocase subunit YajC [K03210]
  yidC (LAJ60_04405): membrane protein insertase YidC [K03217]
  secA (LAJ60_07180): preprotein translocase subunit SecA [K03070; EC 7.4.2.8]
  ftsY (LAJ60_06175): signal recognition particle-docking protein FtsY [K03110]
  secB (LAJ60_06685): protein-export chaperone SecB [K03071]
  ffh (LAJ60_05895): signal recognition particle protein [K03106; EC 3.6.5.4]
  tatA (LAJ60_00405): twin-arginine translocase TatA/TatE family subunit [K03116]
  tatC (LAJ60_00415): twin-arginine translocase subunit TatC [K03118]
  LAJ60_04030: TrbC/VirB2 family protein [K03197]
  LAJ60_05715: VirB3 family type IV secretion system protein [K03198]
  LAJ60_04035: type IV secretion system protein VirB3 [K03198]
  LAJ60_04055: type IV secretion system protein VirB7 [K03202]
  virB9 (LAJ60_05760): P-type conjugative transfer protein VirB9 [K03204]
  virB9 (LAJ60_04065): P-type conjugative transfer protein VirB9 [K03204]
  LAJ60_04050: type IV secretion system protein [K03201]
  LAJ60_05730: type IV secretion system protein [K03201]
  LAJ60_05745: type IV secretion system protein [K03201]
  LAJ60_04060: virB8 family protein [K03203]
  LAJ60_05755: type IV secretion system protein [K03203]
  virB10 (LAJ60_05765): type IV secretion system protein VirB10 [K03195]
  virB10 (LAJ60_04070): type IV secretion system protein VirB10 [K03195]
  LAJ60_04040: VirB4 family type IV secretion/conjugal transfer ATPase [K03199; EC 7.4.2.8]
  LAJ60_05720: VirB4 family type IV secretion/conjugal transfer ATPase [K03199; EC 7.4.2.8]
  virB11 (LAJ60_04075): P-type DNA transfer ATPase VirB11 [K03196; EC 7.4.2.8]
  virB11 (LAJ60_05770): P-type DNA transfer ATPase VirB11 [K03196; EC 7.4.2.8]
  traG (LAJ60_04090): Ti-type conjugative transfer system protein TraG [K03205; EC 7.4.2.8]
  LAJ60_04950: type IV secretory system conjugative DNA transfer family protein [K03205; EC 7.4.2.8]
